Organism: Arabidopsis thaliana
Source: PlantRegMap
Method: promoter motif matches that lie in conserved elements or pass the FunTFBS conservation filter

Targets with a functional binding site (FunTFBS) (53):
ABA1, ACR11, AER, AGC1.5, AGC2-1, APG5, AT1G01225, AT1G16870, AT1G25550, AT1G29640, AT1G49850, AT1G68670, AT2G23890, AT2G34340, AT2G39400, AT3G17940, AT3G44190, AT3G59765, AT4G03150, AT4G10500, AT5G02025, AT5G09800, AT5G11930, AT5G25070, AT5G25080,
AT5G38000, AT5G51830, AT5G54540, AtS40-3, BSK11, CRK3, CRK36, DHAR2, DHDPS1, ERF-1, GATA15, GRI, HDA9, LHT7, MRPL11, NAC014, NAC102, NIMIN-2, NIMIN1, PIP5K6, PPa2, scpl29, SIB1, SRF3, SUO,
TGA7, UMAMIT11, UMAMIT36

Targets with a motif in a conserved element (142):
AT3G22770, MYB3R-3, AT1G55820, AT2G20670, AT5G18200, ACR12, PAR2, PNC2, CER1, AT3G61750, bZIP52, DGK2, ROT3, WRKY51, AT5G66780, CRR22, AT3G08780, FH6, TAS1B, MGT1, AT4G15010, PTAC3, LOG5, AT3G59580, AT5G61820,
ALPHA-VPE, TCP15, AT1G27050, AT5G57655, AT3G03080, FZL, AT5G39770, AT5G22450, EMB3120, AT3G49790, AT5G13760, AT5G01030, AT3G11110, TSO1, AT5G14580, ERF2, UGT75B1, AT1G27461, AT2G47640, AT3G15940, AT4G01140, AT3G16020, KNAT4, AT4G23880, AT5G05250,
AT4G15020, AT5G46595, AT1G79710, AT3G11100, ALF4, AT3G60490, SPPL2, GSTU22, GolS6, TAR1, AT1G26900, ANTR2, ZYP1b, AT5G04500, AT5G59990, AT3G28900, AT3G29230, NCED5, DJ1A, AT1G73210, AT4G16447, AT2G33490, AT5G61830, SCP2, AT3G25727,
GolS10, DOF4.7, JAZ3, REV3, AT4G10940, RPL10B, IQD22, AT5G52220, IDH-V, PMDH2, AT1G80910, TBL22, AT5G45630, MAPKKK7, STV1, PSAE-2, AT5G14080, AT5G15220, SRPK4, AT3G08790, MEE3, ABCB3, AT4G24630, CMPG2, AT1G67105,
AT5G46940, AT3G01170, AT3G50370, HSL1, AT2G20250, AGL8, AT1G76600, MAX2, NAC032, AT1G16500, TRS120, SSP5, AT1G12050, AT1G04300, AT4G18820, AT3G01160, AT2G27480, AT4G26095, AT3G48240, AT4G37895, AT5G49990, ASG3, WNK4, AT4G29850, AT5G01070,
AT1G65720, TPR3, IQD13, EXL3, UPL7, AT1G11300, DGK3, AT5G05550, PSRP3/1, TAS3, AT3G11800, AT4G08210, AT3G16560, TIR1, AT4G00752, CBF4, AT1G21680

Regulon: OBF5 targets
Transcription factor gene: AT5G06960
Family: bZIP
Product: OCS-element binding factor 5
